# Cell cycle organisation > mitosis and meiosis > sister chromatid separation > cohesin loading > adherin-recruiting kinase (CDC7)

Organism: Marchantia polymorpha
Source: MapMan bin assignment (PLAZA 5.0)

Genes assigned to this bin (1):
- Mapoly0004s0300

Identifier: 13.3.4.2.2
Parent bin: Cell cycle organisation > mitosis and meiosis > sister chromatid separation > cohesin loading
